# Arthrobacter sp. DualSoilC46

Carbohydrate-active enzymes of this genome, by CAZy family (locus or protein name [GenBank protein]).
Taxonomy ID: 3162942
Lineage: cellular organisms; Bacteria; Bacillati; Actinomycetota; Actinomycetes; Micrococcales; Micrococcaceae; Arthrobacter; unclassified Arthrobacter
Glycoside Hydrolases (GH) in 71 proteins; GlycosylTransferases (GT) in 52 proteins; Polysaccharide Lyases (PL) in 3 proteins; Carbohydrate Esterases (CE) in 4 proteins; Carbohydrate-Binding Modules (CBM) in 13 proteins

GH1 (1): DualSoilC46_32660 [BFP36636.1]
GH2 (3): DualSoilC46_02840 [BFP33654.1]; DualSoilC46_33510 [BFP36721.1]; DualSoilC46_01580 (UidA) [BFP03883.1]
GH3 (5): DualSoilC46_01430 [BFP03868.1]; DualSoilC46_07980 [BFP34168.1]; DualSoilC46_43210 [BFP37691.1]; DualSoilC46_30640 [BFP36434.1]; DualSoilC46_13010 [BFP34671.1]
GH4 (1): DualSoilC46_32020 [BFP36572.1]
GH13 (7): DualSoilC46_32090 (TreY) [BFP36579.1]; DualSoilC46_10310 [BFP34401.1]; DualSoilC46_10350 (MalZ) [BFP34405.1]; DualSoilC46_33290 [BFP36699.1]; DualSoilC46_10260 (Tres_1) [BFP34396.1]; DualSoilC46_43130 (Tres_2) [BFP37683.1]; DualSoilC46_10250 [BFP34395.1]
GH15 (3): DualSoilC46_01020 [BFP03827.1]; DualSoilC46_39960 (Otsb_2) [BFP37366.1]; DualSoilC46_42050 [BFP37575.1]
GH16+CBM13 (1): DualSoilC46_09140 [BFP34284.1]
GH20 (1): DualSoilC46_10480 [BFP34418.1]
GH25 (1): DualSoilC46_29710 [BFP36341.1]
GH26 (2): DualSoilC46_34910 [BFP36861.1]; DualSoilC46_09110 [BFP34281.1]
GH28 (2): DualSoilC46_40840 [BFP37454.1]; DualSoilC46_35220 (fragment) [BFP36892.1]
GH29 (2): DualSoilC46_40630 [BFP37433.1]; DualSoilC46_33880 [BFP36758.1]
GH31+CBM51 (1): DualSoilC46_44020 [BFP37772.1]
GH32 (7): DualSoilC46_10800 (Levb_1) [BFP34450.1]; DualSoilC46_34380 [BFP36808.1]; DualSoilC46_10790 [BFP34449.1]; DualSoilC46_08380 [BFP34208.1]; DualSoilC46_15450 [BFP34915.1]; DualSoilC46_22440 (Levb_2) [BFP35614.1]; DualSoilC46_22430 [BFP35613.1]
GH32+CBM38 (1): DualSoilC46_08450 [BFP34215.1]
GH33 (2): DualSoilC46_07880 [BFP34158.1]; DualSoilC46_38190 [BFP37189.1]
GH35 (1): DualSoilC46_31420 [BFP36512.1]
GH36 (2): DualSoilC46_20320 [BFP35402.1]; DualSoilC46_36420 [BFP37012.1]
GH38 (1): DualSoilC46_11560 [BFP34526.1]
GH42 (2): DualSoilC46_35860 [BFP36956.1]; DualSoilC46_12880 [BFP34658.1]
GH43 (1): DualSoilC46_14110 [BFP34781.1]
GH51 (2): DualSoilC46_04130 [BFP33783.1]; DualSoilC46_08310 [BFP34201.1]
GH65 (1): DualSoilC46_05270 [BFP33897.1]
GH68 (1): DualSoilC46_15460 [BFP34916.1]
GH76 (1): DualSoilC46_08920 [BFP34262.1]
GH91 (2): DualSoilC46_08440 [BFP34214.1]; DualSoilC46_08360 [BFP34206.1]
GH93+CBM13 (1): DualSoilC46_01480 [BFP03873.1]
GH101+CBM51+CBM51 (1): DualSoilC46_16050 [BFP34975.1]
GH154 (1): DualSoilC46_33890 [BFP36759.1]
GH171 (1): DualSoilC46_43200 [BFP37690.1]
GH176 (2): DualSoilC46_06680 [BFP34038.1]; DualSoilC46_08340 [BFP34204.1]
GH184 (2): DualSoilC46_02060 [BFP03931.1]; DualSoilC46_31120 [BFP36482.1]
GHnc (4): DualSoilC46_03170 [BFP33687.1]; DualSoilC46_01690 [BFP03894.1]; DualSoilC46_09350 [BFP34305.1]; DualSoilC46_14990 [BFP34869.1]
GT1 (1): DualSoilC46_03810 [BFP33751.1]
GT2 (15): DualSoilC46_25030 [BFP35873.1]; DualSoilC46_35270 [BFP36897.1]; DualSoilC46_09340 [BFP34304.1]; DualSoilC46_37860 [BFP37156.1]; DualSoilC46_09130 [BFP34283.1]; DualSoilC46_07780 [BFP34148.1]; DualSoilC46_43090 [BFP37679.1]; DualSoilC46_11770 [BFP34547.1]; DualSoilC46_02310 [BFP33601.1]; DualSoilC46_29090 [BFP36279.1]; DualSoilC46_37290 [BFP37099.1]; DualSoilC46_29760 [BFP36346.1]; DualSoilC46_32420 [BFP36612.1]; DualSoilC46_29810 [BFP36351.1]; DualSoilC46_36980 [BFP37068.1]
GT2+GTnc (1): DualSoilC46_34670 [BFP36837.1]
GT4 (13): DualSoilC46_08330 [BFP34203.1]; DualSoilC46_24540 (GlgA) (fragment) [BFP35824.1]; DualSoilC46_03390 [BFP33709.1]; DualSoilC46_13600 [BFP34730.1]; DualSoilC46_09260 [BFP34296.1]; DualSoilC46_32040 (MshA) [BFP36574.1]; DualSoilC46_35240 (fragment) [BFP36894.1]; DualSoilC46_24710 [BFP35841.1]; DualSoilC46_35260 [BFP36896.1]; DualSoilC46_16420 [BFP35012.1]; DualSoilC46_34660 [BFP36836.1]; DualSoilC46_25760 [BFP35946.1]; DualSoilC46_34680 (fragment) [BFP36838.1]
GT9 (3): DualSoilC46_03370 [BFP33707.1]; DualSoilC46_03350 [BFP33705.1]; DualSoilC46_03430 [BFP33713.1]
GT20 (1): DualSoilC46_10510 [BFP34421.1]
GT26 (1): DualSoilC46_29100 [BFP36280.1]
GT26+GT2 (1): DualSoilC46_24770 [BFP35847.1]
GT28 (1): DualSoilC46_18550 (MurG) [BFP35225.1]
GT35 (1): DualSoilC46_10240 [BFP34394.1]
GT39 (1): DualSoilC46_14920 [BFP34862.1]
GT51 (2): DualSoilC46_37030 [BFP37073.1]; DualSoilC46_36490 [BFP37019.1]
GT87 (2): DualSoilC46_33550 [BFP36725.1]; DualSoilC46_33450 [BFP36715.1]
GT119 (2): DualSoilC46_02470 (RodA) [BFP33617.1]; DualSoilC46_18540 (FtsW) [BFP35224.1]
GTnc (5): DualSoilC46_24760 [BFP35846.1]; DualSoilC46_03380 [BFP33708.1]; DualSoilC46_14800 [BFP34850.1]; DualSoilC46_37110 [BFP37081.1]; DualSoilC46_24700 [BFP35840.1]
PL8 (2): DualSoilC46_36930 [BFP37063.1]; DualSoilC46_33950 [BFP36765.1]
PL11 (1): DualSoilC46_37220 (RhgX) [BFP37092.1]
CE7 (1): DualSoilC46_35780 [BFP36948.1]
CE9 (1): DualSoilC46_28920 [BFP36262.1]
CE14 (2): DualSoilC46_14560 (McA) [BFP34826.1]; DualSoilC46_30420 [BFP36412.1]
CBM48+GH13 (4): DualSoilC46_32080 (TreZ) [BFP36578.1]; DualSoilC46_10270 [BFP34397.1]; DualSoilC46_32100 (Glgx_2) [BFP36580.1]; DualSoilC46_10210 (Glgx_1) [BFP34391.1]
CBM50 (3): DualSoilC46_33370 [BFP36707.1]; DualSoilC46_17470 [BFP35117.1]; DualSoilC46_35190 [BFP36889.1]
CBM50+CBM50+CBM50+GH23 (1): DualSoilC46_18380 [BFP35208.1]